Pathway: Glutathione metabolism - Collimonas arenae
KEGG pathway care00480
Organism: Collimonas arenae (Prokaryotes > Bacteria > Betaproteobacteria > Collimonas)
Genes are placed on KEGG's reference pathway by orthology. The organism may not use every step.
Class: Metabolism > Metabolism of other amino acids

Glutathione biosynthesis, glutamate => glutathione (module M00118, complete in this genome)
(1) L-Glutamate => gamma-L-Glutamyl-L-cysteine. ATP + L-Glutamate + L-Cysteine <=> ADP + Orthophosphate + gamma-L-Glutamyl-L-cysteine (R00894, EC 6.3.2.2). Catalysed by glutamate---cysteine ligase: LT85_4731, LT85_1083; glutamate---cysteine ligase / carboxylate-amine ligase: LT85_1171.
(2) gamma-L-Glutamyl-L-cysteine => Glutathione. ATP + gamma-L-Glutamyl-L-cysteine + Glycine <=> ADP + Orthophosphate + Glutathione (R00497, EC 6.3.2.3). Catalysed by glutathione synthase: LT85_4730.

Further reactions
- 5-Oxoproline => L-Glutamate. ATP + 5-Oxoproline + 2 H2O <=> ADP + Orthophosphate + L-Glutamate (R00251, EC 3.5.2.9). Catalysed by 5-oxoprolinase (ATP-hydrolysing) subunit A: lamB (LT85_4760); 5-oxoprolinase (ATP-hydrolysing) subunit B: LT85_4758; 5-oxoprolinase (ATP-hydrolysing) subunit C: LT85_4759.
- NADPH + Glutathione disulfide => NADP+ + Glutathione. 2 Glutathione + NADP+ <=> Glutathione disulfide + NADPH + H+ (R00115, EC 1.8.1.7). Catalysed by glutathione reductase (NADPH): LT85_2381.
- Glutathione => Glutathione disulfide. Hydrogen peroxide + 2 Glutathione <=> Glutathione disulfide + 2 H2O (R00274, EC 1.11.1.9). Catalysed by glutathione peroxidase: LT85_0832.
- Glutathione => Cys-Gly + L-Glutamate. Glutathione + H2O <=> Cys-Gly + L-Glutamate (R00494, EC 3.4.19.13). Catalysed by gamma-glutamyltranspeptidase / glutathione hydrolase: LT85_2986, LT85_4352.
- Cys-Gly => Glycine + L-Cysteine. Cys-Gly + H2O <=> L-Cysteine + Glycine (R00899, EC 3.4.11.1, 3.4.11.2). Catalysed by leucyl aminopeptidase: pepA (LT85_4039); aminopeptidase N: LT85_1202.
- Glutathione + L-Amino acid => (5-L-Glutamyl)-L-amino acid + Cys-Gly. Glutathione + L-Amino acid <=> Cys-Gly + (5-L-Glutamyl)-L-amino acid (R01262, EC 2.3.2.2). Catalysed by gamma-glutamyltranspeptidase / glutathione hydrolase: LT85_2986, LT85_4352.
- RX + Glutathione => R-S-Glutathione. RX + Glutathione <=> Halide + R-S-Glutathione (R03522, EC 2.5.1.18). Catalysed by glutathione S-transferase: LT85_1771, LT85_0119, LT85_0128, LT85_0551, LT85_1386, LT85_3002, LT85_4773, LT85_2487, LT85_0848, LT85_0042, LT85_0085, LT85_2290, LT85_4577, LT85_4375.
- R-S-Glutathione => R-S-Cysteinylglycine + L-Glutamate. R-S-Glutathione + H2O <=> R-S-Cysteinylglycine + L-Glutamate (R03916, EC 2.3.2.2). Catalysed by gamma-glutamyltranspeptidase / glutathione hydrolase: LT85_2986, LT85_4352.
- R-S-Cysteinylglycine => S-Substituted L-cysteine + Glycine. R-S-Cysteinylglycine + H2O <=> S-Substituted L-cysteine + Glycine (R04951, EC 3.4.11.1, 3.4.11.2). Catalysed by leucyl aminopeptidase: pepA; aminopeptidase N: LT85_1202.
- Glutathione <=> Cys-Gly + 5-Oxoproline (R11861, EC 4.3.2.7). Catalysed by glutathione-specific gamma-glutamylcyclotransferase: LT85_3497.
- Glutathione => Glutathione disulfide. 2 Glutathione + ROOH <=> Glutathione disulfide + H2O + ROH (R12578, EC 1.11.1.27). Catalysed by glutaredoxin/glutathione-dependent peroxiredoxin: LT85_4486.
- NADP+ => NADPH. Isocitrate + NADP+ <=> 2-Oxoglutarate + CO2 + NADPH + H+ (R00267, EC 1.1.1.42). Catalysed by isocitrate dehydrogenase: LT85_1716, LT85_1229.
- NADP+ => NADPH. 6-Phospho-D-gluconate + NADP+ <=> D-Ribulose 5-phosphate + CO2 + NADPH + H+ (R01528, EC 1.1.1.44). Catalysed by 6-phosphogluconate dehydrogenase: LT85_3004.
- NADP+ => NADPH. beta-D-Glucose 6-phosphate + NADP+ <=> D-Glucono-1,5-lactone 6-phosphate + NADPH + H+ (R02736, EC 1.1.1.363, 1.1.1.49). Catalysed by glucose-6-phosphate 1-dehydrogenase: LT85_3315, LT85_3323.
- Putrescine => Spermidine. S-Adenosylmethioninamine + Putrescine <=> 5'-Methylthioadenosine + Spermidine (R01920, EC 2.5.1.16). Catalysed by spermidine synthase: LT85_3977, LT85_1244.
- Cadaverine => Aminopropylcadaverine. S-Adenosylmethioninamine + Cadaverine <=> 5'-Methylthioadenosine + Aminopropylcadaverine (R08359, EC 2.5.1.16). Catalysed by spermidine synthase: LT85_3977, LT85_1244.

Compounds on the reference map, across all species
NADPH; NADP+; Acetyl-CoA; L-Glutamate; Glycine; Glutathione; Ascorbate; L-Ornithine; L-Cysteine; Glutathione disulfide; Putrescine; L-Amino acid; Spermidine; gamma-L-Glutamyl-L-cysteine; Spermine; RX; Cys-Gly; Cadaverine; 5-Oxoproline; Trypanothione; R-S-Glutathione; Trypanothione disulfide; Bis-gamma-glutamylcystine; (5-L-Glutamyl)-L-amino acid; Dehydroascorbate; S-Substituted L-cysteine; S-Substituted N-acetyl-L-cysteine; R-S-Cysteinylglycine; Glutathionylspermidine; Glutathionylspermine; Bis(glutathionyl)spermine; Bis(glutathionyl)spermine disulfide; Aminopropylcadaverine; Glutathionylaminopropylcadaverine; Homotrypanothione; Homotrypanothione disulfide; Tryparedoxin; Tryparedoxin disulfide

Modules complete in this genome
- Glutathione biosynthesis, glutamate => glutathione (M00118)

Related pathways
- Arginine biosynthesis; Alanine, aspartate and glutamate metabolism; Cysteine and methionine metabolism; Taurine and hypotaurine metabolism; Cyanoamino acid metabolism
